Organism: Flavobacterium rivuli WB 3.3-2 = DSM 21788. Proteins placed by automatic annotation (unreviewed entries).

Sub-pathway: 2-oxobutanoate from L-threonine
Step 1 of 1: threonine ammonia-lyase (EC 4.3.1.19). Genes: ilvA (Q765_05110, A0A0A2MHR7)
  L-threonine = 2-oxobutanoate + NH4(+) [RHEA:22108]

Sub-pathway: L-isoleucine from 2-oxobutanoate
Step 1 of 4: acetolactate synthase (EC 2.2.1.6). Genes: Q765_05130 (A0A0A2M5H2), Q765_05125 (A0A0A2M8T1)
  2 pyruvate + H(+) = (2S)-2-acetolactate + CO2 [RHEA:25249]
Step 3 of 4: dihydroxy-acid dehydratase (EC 4.2.1.9). Genes: ilvD (Q765_05135, A0A0A2MGU9)
  (2R,3R)-2,3-dihydroxy-3-methylpentanoate = (S)-3-methyl-2-oxopentanoate + H2O [RHEA:27694]
  (2R)-2,3-dihydroxy-3-methylbutanoate = 3-methyl-2-oxobutanoate + H2O [RHEA:24809]
Step 4 of 4: branched-chain-amino-acid transaminase (EC 2.6.1.42). Genes: Q765_18645 (A0A0A2M0A0), ilvE (Q765_17800, A0A0A2M0I9), ilvE (Q765_05140, A0A0A2M7A8)
  L-leucine + 2-oxoglutarate = 4-methyl-2-oxopentanoate + L-glutamate [RHEA:18321]
  L-valine + 2-oxoglutarate = 3-methyl-2-oxobutanoate + L-glutamate [RHEA:24813]
  L-isoleucine + 2-oxoglutarate = (S)-3-methyl-2-oxopentanoate + L-glutamate [RHEA:24801]

Not placed at a step:
Other members. Genes: Q765_05120 (A0A0A2M5D5)

Pathway: L-isoleucine biosynthesis (amino-acid biosynthesis) in Flavobacterium rivuli WB 3.3-2 = DSM 21788.
